L-methionine biosynthesis via de novo pathway in Neodiprion lecontei

Class: Amino-acid biosynthesis. Proteins placed by automatic annotation (unreviewed entries).

Other members. Genes: LOC107224557 (A0A6J0C128)
